Methanobrevibacter gottschalkii (mohammadrezazargar/cowmunity1.0): Geraniol degradation
Organism: Methanobrevibacter gottschalkii
4 reactions and 2 genes.
The model file names no subsystems; reactions are grouped by the subsystem or pathway that their identifiers have in BiGG, VMH, KEGG or MetaCyc, so a group may be only a fragment of its pathway.

1. rxn07875 (rxn07875_c0), EC 1.2.1.-, 1.2.1.86
   H2O + NAD + Geranial <=> NADH + 2 H+ + Geranic acid  (cytosol_0)
   Genes: fig|190974.3.peg.746

2. rxn07876 (rxn07876_c0), EC 1.2.1.-
   H2O + NAD + (R)-(+)-Citronellal <=> NADH + 2 H+ + Citronellate  (cytosol_0)
   Genes: fig|190974.3.peg.746

3. rxn07885 (rxn07885_c0), EC 1.2.1.-
   H2O + NAD + (S)-(-)-Citronellal <=> NADH + 2 H+ + Citronellate  (cytosol_0)
   Genes: fig|190974.3.peg.746

4. 3-hydroxy-5-methylhex-4-enoyl-CoA:NAD+ oxidoreductase (rxn07883_c0), EC 1.1.1.35
   NAD + 3-Hydroxy-5-methylhex-4-enoyl-CoA <=> NADH + H+ + 5-Methyl-3-oxo-4-hexenoyl-CoA  (cytosol_0)
   Genes: fig|190974.3.peg.775